Protein pupylation in Rhodococcus coprophilus

Class: Protein modification. Proteins placed by automatic annotation (unreviewed entries).

Other members. Genes: pafA (NCTC10994_00434, A0A2X4TP45)
